A KEGG organism pathway
Organism: Aquila chrysaetos chrysaetos (golden eagle) (Eukaryotes > Animals > Birds > Accipitriformes)
Projected from a reference pathway through KEGG orthologs, so not all of it need apply to this organism.

[Reaction sequence 1]
1) Lactosylceramide => GM3. CMP-N-acetylneuraminate + Lactosylceramide <=> CMP + GM3 (R05937, EC 2.4.3.9). Catalysed by lactosylceramide alpha-2,3-sialyltransferase (sialyltransferase 9): ST3GAL5 (115343163).
2) GM3 => GD3. CMP-N-acetylneuraminate + GM3 <=> CMP + GD3 (R05940, EC 2.4.3.8). Catalysed by alpha-N-acetylneuraminate alpha-2,8-sialyltransferase (sialyltransferase 8A): ST8SIA1 (115352512).
3) GD3 => GT3. CMP-N-acetylneuraminate + GD3 <=> CMP + GT3 (R05947, EC 2.4.3.8). Catalysed by alpha-N-acetyl-neuraminate alpha-2,8-sialyltransferase (sialyltransferase 8E): ST8SIA5 (115337267); alpha-N-acetylneuraminate alpha-2,8-sialyltransferase (sialyltransferase 8A): ST8SIA1.

[Further reactions]
- GA2 => Asialo-GM1. UDP-D-galactose + GA2 <=> UDP + Asialo-GM1 (R05956, EC 2.4.1.62). Catalysed by ganglioside galactosyltransferase: B3GALT4 (115338495).
- Asialo-GM1 => GM1b. CMP-N-acetylneuraminate + Asialo-GM1 <=> CMP + GM1b (R05957, EC 2.4.3.2). Catalysed by beta-galactoside alpha-2,3-sialyltransferase (sialyltransferase 4A): ST3GAL1 (115340841); beta-galactoside alpha-2,3-sialyltransferase (sialyltransferase 4B): ST3GAL2 (115345482).
- GM1b => GD1c. CMP-N-acetylneuraminate + GM1b <=> CMP + GD1c (R05958). Catalysed by alpha-N-acetyl-neuraminate alpha-2,8-sialyltransferase (sialyltransferase 8E): ST8SIA5.
- GM1b => GD1a. CMP-N-acetylneuraminate + GM1b <=> CMP + GD1a (R05959, EC 2.4.3.7). Catalysed by N-acetylgalactosaminide alpha-2,6-sialyltransferase (sialyltransferase 7C): ST6GALNAC3 (115348888); N-acetylgalactosaminide alpha-2,6-sialyltransferase (sialyltransferase 7D): ST6GALNAC4 (115334781); N-acetylgalactosaminide alpha-2,6-sialyltransferase (sialyltransferase 7E): ST6GALNAC5 (115348787); N-acetylgalactosaminide alpha-2,6-sialyltransferase (sialyltransferase 7F): ST6GALNAC6 (115334779).
- GM2 => GM1. UDP-D-galactose + GM2 <=> UDP + GM1 (R05941, EC 2.4.1.62). Catalysed by ganglioside galactosyltransferase: B3GALT4.
- GM1 => GD1a. CMP-N-acetylneuraminate + GM1 <=> CMP + GD1a (R05942, EC 2.4.3.2). Catalysed by beta-galactoside alpha-2,3-sialyltransferase (sialyltransferase 4A): ST3GAL1; beta-galactoside alpha-2,3-sialyltransferase (sialyltransferase 4B): ST3GAL2.
- GD1a => GT1a. CMP-N-acetylneuraminate + GD1a <=> CMP + GT1a (R05943, EC 2.4.3.-). Catalysed by alpha-N-acetyl-neuraminate alpha-2,8-sialyltransferase (sialyltransferase 8E): ST8SIA5.
- GD1a => GT1aalpha. CMP-N-acetylneuraminate + GD1a <=> CMP + GT1aalpha (R05945). Catalysed by N-acetylgalactosaminide alpha-2,6-sialyltransferase (sialyltransferase 7F): ST6GALNAC6.
- GM1 => GM2. GM1 + H2O <=> GM2 + D-Galactose (R06010, EC 3.2.1.23). Catalysed by beta-galactosidase: GLB1 (115339236).
- GM2 => GM3. GM2 + H2O <=> GM3 + N-Acetyl-D-galactosamine (R06004, EC 3.2.1.52). Catalysed by hexosaminidase: HEXB (115336462), HEXA (115341890).
- GD2 => GD1b. UDP-D-galactose + GD2 <=> UDP + GD1b (R05948, EC 2.4.1.62). Catalysed by ganglioside galactosyltransferase: B3GALT4.
- GD1b => GT1b. CMP-N-acetylneuraminate + GD1b <=> CMP + GT1b (R05949, EC 2.4.3.2). Catalysed by beta-galactoside alpha-2,3-sialyltransferase (sialyltransferase 4A): ST3GAL1; beta-galactoside alpha-2,3-sialyltransferase (sialyltransferase 4B): ST3GAL2.
- GT1b => GQ1b. CMP-N-acetylneuraminate + GT1b <=> CMP + GQ1b (R05950, EC 2.4.99.-). Catalysed by alpha-N-acetyl-neuraminate alpha-2,8-sialyltransferase (sialyltransferase 8E): ST8SIA5.
- GT1b => GQ1balpha. CMP-N-acetylneuraminate + GT1b <=> CMP + GQ1balpha (R05951). Catalysed by N-acetylgalactosaminide alpha-2,6-sialyltransferase (sialyltransferase 7F): ST6GALNAC6.
- GT2 => GT1c. UDP-D-galactose + GT2 <=> UDP + GT1c (R05953, EC 2.4.1.62). Catalysed by ganglioside galactosyltransferase: B3GALT4.

[Other genes on the map]
- SLC33A1 (115347317): acetyl-coenzyme A transporter 1 isoform X1 [K03372; EC 2.3.1.-]

The pathway described above: Glycosphingolipid biosynthesis - ganglio series - Aquila chrysaetos chrysaetos (golden eagle)
KEGG pathway achc00604
Class: Metabolism > Glycan biosynthesis and metabolism

[Modules complete in this genome]
- Glycosphingolipid biosynthesis, ganglio series, LacCer => GT3 (M00069)
